Organism: Cucumis sativus
Source: MapMan bin assignment (MapMan store resource 536)

Mitochondrial ribosome biogenesis (104):
yp_004849355.1, csav3_1g004020, csav3_5g000150, csav3_1g037420, csav3_6g048740, csav3_6g022490, yp_004849339.1, csav3_6g016530, csav3_2g010440, csav3_ung209710, csav3_2g035950, csav3_1g002530, csav3_4g029790, csav3_1g010890, csav3_7g000400, yp_004849334.1, csav3_3g014210, csav3_4g036550, csav3_7g028460, csav3_3g019840, csav3_1g036740, csav3_4g002820, csav3_5g038850, csav3_1g040590, csav3_4g001790,
csav3_4g031040, csav3_4g009740, csav3_6g016190, csav3_2g013570, csav3_1g043650, csav3_2g017490, csav3_5g027780, csav3_3g028630, csav3_2g024360, csav3_3g015540, csav3_2g032570, csav3_3g001030, csav3_6g007910, csav3_1g010160, csav3_3g040630, csav3_7g032690, csav3_4g009410, csav3_6g046250, csav3_6g003760, csav3_6g031500, csav3_2g009480, csav3_3g032030, csav3_5g031290, csav3_2g033220, csav3_5g001160,
csav3_3g041130, csav3_2g018130, csav3_6g051890, yp_004849341.1, csav3_ung208600, csav3_6g049490, csav3_6g042550, csav3_4g002060, csav3_6g049480, csav3_2g026750, yp_004849342.1, csav3_4g008860, csav3_4g005170, csav3_2g034620, csav3_1g010070, csav3_2g032930, csav3_6g013470, csav3_1g001090, csav3_ung208190, csav3_1g029410, csav3_2g005370, csav3_4g011840, csav3_4g007590, csav3_5g001820, csav3_ung209180,
csav3_2g002880, csav3_1g037920, yp_004849332.1, csav3_5g020360, csav3_3g019510, csav3_5g006380, csav3_ung208660, csav3_3g019750, csav3_6g049500, csav3_1g030220, csav3_4g023230, csav3_6g044160, csav3_6g031770, csav3_3g008340, yp_004849323.1, csav3_1g014020, csav3_1g001710, csav3_6g041770, csav3_5g023340, csav3_1g014590, csav3_3g004770, yp_004849331.1, csav3_5g032960, csav3_2g028870, csav3_5g001370,
csav3_5g027610, csav3_1g003420, csav3_4g001450, csav3_3g045650

Plastidial ribosome biogenesis (82):
csav3_1g009300, csav3_1g013140, csav3_1g029200, csav3_1g030480, csav3_2g008470, csav3_2g011300, csav3_2g015360, csav3_2g019690, csav3_2g026730, csav3_2g034130, csav3_3g001900, csav3_3g002360, csav3_3g008690, csav3_3g011880, csav3_3g015350, csav3_3g015690, csav3_3g020570, csav3_3g027140, csav3_3g031960, csav3_3g032940, csav3_3g042070, csav3_3g042510, csav3_3g043900, csav3_3g044840, csav3_3g045380,
csav3_3g046900, csav3_3g048450, csav3_4g008900, csav3_4g025060, csav3_4g026180, csav3_4g029150, csav3_4g032830, csav3_4g033360, csav3_4g033460, csav3_5g001490, csav3_5g001930, csav3_5g006380, csav3_5g020040, csav3_5g024070, csav3_5g034380, csav3_6g006340, csav3_6g016380, csav3_6g032280, csav3_6g036870, csav3_6g050190, csav3_6g050830, csav3_7g003660, csav3_7g018640, csav3_7g023770, csav3_7g024430,
csav3_7g024610, csav3_7g030740, csav3_7g031350, csav3_7g033420, csav3_ung207820, csav3_ung208960, csav3_ung209010, yp_247581.1, yp_247588.1, yp_247597.1, yp_247601.1, yp_247620.1, yp_247621.1, yp_247622.1, yp_247623.1, yp_247624.1, yp_247633.1, yp_247634.1, yp_247635.1, yp_247636.1, yp_247637.1, yp_247638.1, yp_247639.1, yp_247640.1, yp_247641.1,
yp_247642.1, yp_247645.1, yp_247648.1, yp_247657.1, yp_247659.1, yp_247662.1, yp_247663.1

Translation initiation (6):
csav3_2g007620, csav3_2g016200, csav3_3g017690, csav3_4g006340, csav3_4g033730, csav3_4g037980

Translation elongation (8):
csav3_1g001110, csav3_1g021840, csav3_1g041690, csav3_3g017730, csav3_3g033100, csav3_5g003900, csav3_6g008600, csav3_7g028550

Translation termination (6):
csav3_1g038310, csav3_1g044280, csav3_5g029740, csav3_6g001120, csav3_6g037240, csav3_7g028880

Peptide deformylation (2):
csav3_4g001440, csav3_3g042570

MapMan bin: Protein biosynthesis > organelle machinery
Identifier: 17.6
Parent bin: Protein biosynthesis
Child terms with annotated genes: Protein biosynthesis > organelle machinery > mitochondrial ribosome biogenesis (104); Protein biosynthesis > organelle machinery > plastidial ribosome biogenesis (82); Protein biosynthesis > organelle machinery > translation initiation (6); Protein biosynthesis > organelle machinery > translation elongation (8); Protein biosynthesis > organelle machinery > translation termination (6); Protein biosynthesis > organelle machinery > peptide deformylation (2)
